MapMan bin: Cellular respiration > oxidative phosphorylation > ATP synthase complex > membrane MF0 subcomplex > subunit d
Species: Brassica oleracea
Database: MapMan bin assignment (PLAZA 5.0)
Identifier: 2.4.6.1.4
Parent bin: Cellular respiration > oxidative phosphorylation > ATP synthase complex > membrane MF0 subcomplex

Genes assigned to this bin (3):
- BolC8t50374H
- BolC7t45207H
- BolC4t25651H
